RNA processing > ribonuclease activities > RNA-dependent RNase P complex > component RPP25/POP6 or RPP20/POP7
Saccharum spontaneum, MapMan bin assignment (PLAZA 5.0)

Identifier: 16.6.3.6
Parent bin: RNA processing > ribonuclease activities > RNA-dependent RNase P complex

Genes assigned to this bin (11):
Sspon.01G0035220-1B, Sspon.01G0035220-2C, Sspon.01G0046680-1B, Sspon.01G0046680-1P, Sspon.01G0046680-2D, Sspon.02G0056250-1D, Sspon.05G0011470-1A, Sspon.05G0011470-2C, Sspon.05G0011470-3D, Sspon.05G0029720-1B, Sspon.05G0029720-2D
